Organism: Marinobacter guineae. Proteins placed by automatic annotation (unreviewed entries).

Member: D-alanine--D-alanine ligase (EC 6.3.2.4). Genes: ddl (CLH62_17450, A0A2G1VD57)
  2 D-alanine + ATP = D-alanyl-D-alanine + ADP + phosphate + H(+) [RHEA:11224]
Member: UDP-N-acetylmuramate dehydrogenase (EC 1.3.1.98). Genes: murB (CLH62_02250, A0A2G1VI29)
  UDP-N-acetyl-alpha-D-muramate + NADP(+) = UDP-N-acetyl-3-O-(1-carboxyvinyl)-alpha-D-glucosamine + NADPH + H(+) [RHEA:12248]
Member: glutamate racemase (EC 5.1.1.3). Genes: murI (CLH62_16475, A0A2G1VCL4)
  L-glutamate = D-glutamate [RHEA:12813]
Member: UDP-N-acetylmuramoyl-L-alanine--D-glutamate ligase (EC 6.3.2.9). Genes: murD (CLH62_17470, A0A2G1VD32)
  UDP-N-acetyl-alpha-D-muramoyl-L-alanine + D-glutamate + ATP = UDP-N-acetyl-alpha-D-muramoyl-L-alanyl-D-glutamate + ADP + phosphate + H(+) [RHEA:16429]
Member: UDP-N-acetylglucosamine 1-carboxyvinyltransferase (EC 2.5.1.7). Genes: murA (CLH62_04345, A0A2G1VJA0)
  phosphoenolpyruvate + UDP-N-acetyl-alpha-D-glucosamine = UDP-N-acetyl-3-O-(1-carboxyvinyl)-alpha-D-glucosamine + phosphate [RHEA:18681]
Member: UDP-N-acetylmuramate--L-alanine ligase (EC 6.3.2.8). Genes: murC (CLH62_17455, A0A2G1VD36)
  UDP-N-acetyl-alpha-D-muramate + L-alanine + ATP = UDP-N-acetyl-alpha-D-muramoyl-L-alanine + ADP + phosphate + H(+) [RHEA:23372]
Member: UDP-N-acetylmuramoyl-L-alanyl-D-glutamate--2,6-diaminopimelate ligase (EC 6.3.2.13). Genes: murE (CLH62_17485, A0A2G1VD54)
  UDP-N-acetyl-alpha-D-muramoyl-L-alanyl-D-glutamate + meso-2,6-diaminopimelate + ATP = UDP-N-acetyl-alpha-D-muramoyl-L-alanyl-gamma-D-glutamyl-meso-2,6-diaminopimelate + ADP + phosphate + H(+) [RHEA:23676]
Member: peptidoglycan glycosyltransferase (EC 2.4.99.28). Genes: CLH62_19265 (A0A2G1VAS5), mrdB (CLH62_17255, A0A2G1VCY9), ftsW (CLH62_17465, A0A2G1VD29), mrcB (CLH62_08120, A0A2G1VHE1), mtgA (CLH62_05355, A0A2G1VJQ4)
  [GlcNAc-(1->4)-Mur2Ac(oyl-L-Ala-gamma-D-Glu-L-Lys-D-Ala-D-Ala)](n)-di-trans,octa-cis-undecaprenyl diphosphate + beta-D-GlcNAc-(1->4)-Mur2Ac(oyl-L-Ala-gamma-D-Glu-L-Lys-D-Ala-D-Ala)-di-trans,octa-cis-undecaprenyl diphosphate = [GlcNAc-(1->4)-Mur2Ac(oyl-L-Ala-gamma-D-Glu-L-Lys-D-Ala-D-Ala)](n+1)-di-trans,octa-cis-undecaprenyl diphosphate + di-trans,octa-cis-undecaprenyl diphosphate + H(+) [RHEA:23708]
Member: UDP-N-acetylmuramoyl-tripeptide--D-alanyl-D-alanine ligase (EC 6.3.2.10). Genes: murF (CLH62_17480, A0A2G1VDD6)
  D-alanyl-D-alanine + UDP-N-acetyl-alpha-D-muramoyl-L-alanyl-gamma-D-glutamyl-meso-2,6-diaminopimelate + ATP = UDP-N-acetyl-alpha-D-muramoyl-L-alanyl-gamma-D-glutamyl-meso-2,6-diaminopimeloyl-D-alanyl-D-alanine + ADP + phosphate + H(+) [RHEA:28374]
Member: phospho-N-acetylmuramoyl-pentapeptide-transferase (EC 2.7.8.13). Genes: mraY (CLH62_17475, A0A2G1VDQ9)
  UDP-N-acetyl-alpha-D-muramoyl-L-alanyl-gamma-D-glutamyl-meso-2,6-diaminopimeloyl-D-alanyl-D-alanine + di-trans,octa-cis-undecaprenyl phosphate = di-trans,octa-cis-undecaprenyl diphospho-N-acetyl-alpha-D-muramoyl-L-alanyl-D-glutamyl-meso-2,6-diaminopimeloyl-D-alanyl-D-alanine + UMP [RHEA:28386]
Member: undecaprenyldiphospho-muramoylpentapeptide beta-N-acetylglucosaminyltransferase (EC 2.4.1.227). Genes: murG (CLH62_17460, A0A2G1VD52)
  di-trans,octa-cis-undecaprenyl diphospho-N-acetyl-alpha-D-muramoyl-L-alanyl-D-glutamyl-meso-2,6-diaminopimeloyl-D-alanyl-D-alanine + UDP-N-acetyl-alpha-D-glucosamine = di-trans,octa-cis-undecaprenyl diphospho-[N-acetyl-alpha-D-glucosaminyl-(1->4)]-N-acetyl-alpha-D-muramoyl-L-alanyl-D-glutamyl-meso-2,6-diaminopimeloyl-D-alanyl-D-alanine + UDP + H(+) [RHEA:31227]
Other members. Genes: mviN (CLH62_19445, A0A2G1VAX7), CLH62_18490 (A0A2G1VBR2), mrdA (CLH62_17260, A0A2G1VCZ1), CLH62_17245 (A0A2G1VCZ8), ftsI (CLH62_17490, A0A2G1VDC7), CLH62_10895 (A0A2G1VDQ5), CLH62_10870 (A0A2G1VEA7), CLH62_03375 (A0A2G1VIS5), CLH62_05265 (A0A2G1VJU8)

Pathway: peptidoglycan biosynthesis (cell wall biogenesis) in Marinobacter guineae.
